GDP-L-fucose biosynthesis via de novo pathway in Rhodotorula toruloides NP11

Class: Nucleotide-sugar biosynthesis. Proteins placed by automatic annotation (unreviewed entries).

Other members. Genes: RHTO_04073 (M7WP10)
